EMBL GEMs Chitinophaga filiformis DSM 527: Threonine and Lysine Metabolism
Organism: Chitinophaga filiformis DSM 527
13 reactions and 19 genes.
The model file names no subsystems; reactions are grouped by the subsystem or pathway that their identifiers have in BiGG, VMH, KEGG or MetaCyc, so a group may be only a fragment of its pathway.

1. Aspartate kinase (ASPK), EC 2.7.2.4
   L-Aspartate + ATP <=> 4-Phospho-L-aspartate + ADP  (cytosol)
   Genes: WP_089834683.1 or WP_089839119.1

2. Aspartate-semialdehyde dehydrogenase (ASAD), EC 1.2.1.11
   L-Aspartate 4-semialdehyde + NADP+ + Phosphate <=> 4-Phospho-L-aspartate + H+ + NADPH  (cytosol)
   Genes: WP_089829113.1

3. L-allo-threonine dehydrogenase (ATHRDHr), EC 1.1.1.381
   L-Allo-threonine + NADP+ <=> L-2-Amino-3-oxobutanoate + H+ + NADPH  (cytosol)
   Genes: WP_089828250.1 or WP_089828467.1

4. Homoserine dehydrogenase (NADPH) (HSDy), EC 1.1.1.3
   L-Homoserine + NADP+ <=> L-Aspartate 4-semialdehyde + H+ + NADPH  (cytosol)
   Genes: WP_089832344.1 or WP_089839119.1

5. Dihydrodipicolinate synthase (DHDPS)
   L-Aspartate 4-semialdehyde + Pyruvate => 2,3-Dihydrodipicolinate + H+ + 2 H2O  (cytosol)
   Genes: WP_089834898.1 or WP_089838085.1

6. Dihydrodipicolinate reductase (NADPH) (DHDPRy), EC 1.3.1.26
   2,3-Dihydrodipicolinate + H+ + NADPH => NADP+ + 2,3,4,5-Tetrahydrodipicolinate  (cytosol)
   Genes: WP_089832484.1

7. Tetrahydrodipicolinate succinylase (THDPS), EC 2.3.1.117
   H2O + Succinyl-CoA + 2,3,4,5-Tetrahydrodipicolinate => CoA + N-Succinyl-2-L-amino-6-oxoheptanedioate  (cytosol)
   Genes: WP_089833842.1 or WP_089834666.1

8. Succinyldiaminopimelate transaminase (SDPTA), EC 2.6.1.17
   2-Oxoglutarate + N-Succinyl-LL-2,6-diaminoheptanedioate <=> L-Glutamate + N-Succinyl-2-L-amino-6-oxoheptanedioate  (cytosol)
   Genes: WP_089829006.1 or WP_089832302.1 or WP_089833966.1

9. Homoserine kinase (HSK), EC 2.7.1.39
   ATP + L-Homoserine => ADP + H+ + O-Phospho-L-homoserine  (cytosol)

10. Threonine synthase (THRS), EC 4.2.3.1
   H2O + O-Phospho-L-homoserine => Phosphate + L-Threonine  (cytosol)
   Genes: WP_089839114.1

11. Succinyl-diaminopimelate desuccinylase (SDPDS), EC 3.5.1.18
   H2O + N-Succinyl-LL-2,6-diaminoheptanedioate => LL-2,6-Diaminoheptanedioate + Succinate  (cytosol)
   Genes: WP_089834980.1

12. Diaminopimelate epimerase (DAPE), EC 5.1.1.7
   LL-2,6-Diaminoheptanedioate <=> Meso-2,6-Diaminoheptanedioate  (cytosol)
   Genes: WP_089830939.1

13. Diaminopimelate decarboxylase (DAPDC), EC 4.1.1.20
   Meso-2,6-Diaminoheptanedioate + H+ => CO2 + L-Lysine  (cytosol)
   Genes: WP_089834207.1 or WP_089835129.1

Genes: WP_089829113.1, WP_089834683.1, WP_089839119.1, WP_089828250.1, WP_089828467.1, WP_089834207.1, WP_089835129.1, WP_089830939.1, WP_089832484.1, WP_089834898.1, WP_089838085.1, WP_089832344.1, WP_089834980.1, WP_089829006.1, WP_089832302.1, WP_089833966.1, WP_089833842.1, WP_089834666.1, WP_089839114.1